A KEGG organism pathway
Organism: Penicillium psychrofluorescens (Eukaryotes > Fungi > Ascomycetes > Eurotiomycetes)
The steps and any description are KEGG's general ones. This genome's genes are matched to them by orthology.
Only part of this genome's gene assignments is listed here.

Interactions and regulation (reference wiring, genes placed by orthology)
* Key: -> activation, -| inhibition, => induced expression, =| repressed expression, --- binding, -+- dissociation, ..> indirect effect, -/- lost interaction, ... state change.
* 3',5'-Cyclic AMP -> pkaC/PFLUO_LOCUS6317
* PFLUO_LOCUS4940 -> rho1

Genes
* pkaC (300789841): protein kinase A [K04345; EC 2.7.11.11]
* PFLUO_LOCUS6317 (300792360): protein kinase A [K04345; EC 2.7.11.11]
* rho1 (300787437): Ras homolog gene family, member A [K04513]
* PFLUO_LOCUS4940 (300790831): guanine nucleotide-binding protein G(I)/G(S)/G(T) subunit beta-1 [K04536]
* gpaA (300791954): guanine nucleotide-binding protein G(i) subunit alpha [K04630]
* gpaB (300791988): guanine nucleotide-binding protein G(i) subunit alpha [K04630]
* PFLUO_LOCUS3443 (300789168): adiponectin receptor [K07297]
* PFLUO_LOCUS4258 (300790073): adiponectin receptor [K07297]
* PFLUO_LOCUS6828 (300792927): adiponectin receptor [K07297]

The pathway described above: Hormone signaling - Penicillium psychrofluorescens
KEGG pathway ppsf04081
Class: Environmental Information Processing > Signaling molecules and interaction
